Riboflavin metabolism in Marinobacter segnicrescens CGMCC 1 6489
Subsystem of EMBL GEMs Marinobacter segnicrescens CGMCC 1 6489, a genome-scale metabolic model of Marinobacter segnicrescens CGMCC 1 6489. It holds 3 reactions and 4 genes.
The model file names no subsystems; reactions are grouped by the subsystem or pathway that their identifiers have in BiGG, VMH, KEGG or MetaCyc, so a group may be only a fragment of its pathway.

1. ACP1 FMN (ACP1_FMN), EC 3.1.3.2
   FMN + H2O → Phosphate + Riboflavin  (cytosol)
   Genes: WP_091852106.1

2. GTP cyclohydrolase II (GTPCII)
   GTP + 3 H2O → Formate + 2 H+ + Diphosphate + 2 5 Diamino 6 hydroxy 4 5 phosphoribosylamino pyrimidine  (cytosol)
   Genes: WP_091851349.1 or WP_091853354.1

3. Diaminohydroxyphosphoribosylaminopyrimidine deaminase (DHPPDA)
   H+ + H2O + 2 5 Diamino 6 hydroxy 4 5 phosphoribosylamino pyrimidine → 5-Amino-6-(5'-phosphoribosylamino)uracil + Ammonium  (cytosol)
   Genes: WP_091851346.1